cokagem C.okamuranus carotenoid curated, a genome-scale metabolic model of Cladosiphon okamuranus: subsystems with one or two reactions (part 3 of 8)

L-tyrosine biosynthesis III
- chorismate <=> prephenate in the cytosol. Chorismate pyruvatemutase, encoded by (g6824.t1) or (g9771.t1).
- L-arogenate + 2-oxoglutarate <=> prephenate + L-glutamate in the cytosol. L-arogenate:2-oxoglutarate aminotransferase, encoded by g3747.t1.

bacilysin biosynthesis
- chorismate <=> prephenate in the cytosol. Chorismate pyruvatemutase, encoded by (g6824.t1) or (g9771.t1).

L-phenylalanine biosynthesis II
- chorismate <=> prephenate in the cytosol. Chorismate pyruvatemutase, encoded by (g6824.t1) or (g9771.t1).
- L-arogenate + 2-oxoglutarate <=> prephenate + L-glutamate in the cytosol. L-arogenate:2-oxoglutarate aminotransferase, encoded by g3747.t1.

adenosylcobalamin salvage from cobalamin
- cob(I)alamin + ATP => adenosylcobalamin + PPPi in the cytosol. cob(I)yrinic acid a,c-diamide adenosyltransferase, encoded by g4420.t1.

creatinine degradation I
- H2O + creatinine <=> creatine in the cytosol. Creatinine amidohydrolase, encoded by g8011.t1.
- H2O + creatine => sarcosine + urea in the cytosol. Creatine amidinohydrolase, encoded by g16683.t1.

creatine-phosphate biosynthesis
- creatine + ATP <=> H+ + Nω-phosphocreatine + ADP in the cytosol. creatine kinase, encoded by (g7390.t1) or (g7390.t2) or (g8533.t1).

L-cysteine biosynthesis III (from L-homocysteine)
- L-serine + L-homocysteine <=> L-cystathionine + H2O in the cytosol. cystathionine β-synthase, encoded by (g13617.t1) or (g3608.t1) or (g18321.t1).
- L-cystathionine => L-cysteine + H+ + (2Z)-2-aminobut-2-enoate in the cytosol. cystathionine gamma-lyase, encoded by (g13617.t1) or (g12828.t1) or (g16802.t1) or (g18321.t1) or (g14379.t1).

taurine biosynthesis II
- oxygen + cysteamine => H+ + hypotaurine in the cytosol. cysteamine dioxygenase, encoded by (g12317.t2) or (g12317.t1) or (g9780.t1).

L-cysteine degradation III
- L-cysteine + 2-oxoglutarate <=> 3-mercaptopyruvate + L-glutamate in the cytosol. L-Cysteine:2-oxoglutarate aminotransferase, encoded by (g14115.t1) or (g14629.t1).
- 3-mercaptopyruvate + a reduced thioredoxin => pyruvate + hydrogen sulfide + an oxidized thioredoxin in the cytosol. 3-mercaptopyruvate:cyanide sulfurtransferase, encoded by g8120.t1.

hydrogen sulfide biosynthesis I
- L-cysteine + 2-oxoglutarate <=> 3-mercaptopyruvate + L-glutamate in the cytosol. L-Cysteine:2-oxoglutarate aminotransferase, encoded by (g14115.t1) or (g14629.t1).

taurine biosynthesis I
- oxygen + L-cysteine => H+ + 3-sulfinoalanine in the cytosol. cysteine dioxygenase, encoded by (g12317.t2) or (g12317.t1) or (g13586.t1).

pyrimidine deoxyribonucleosides salvage
- H+ + H2O + 2'-deoxycytidine => 2'-deoxyuridine + ammonium in the cytosol. deoxycytidine deaminase, encoded by (g4181.t1) or (g4054.t1) or (g6349.t1).
- a 5,10-methylene-tetrahydrofolate + dUMP => a 7,8-dihydrofolate + dTMP in the cytosol. thymidylate synthase, encoded by g14068.t1.

pyrimidine deoxyribonucleosides degradation
- H+ + H2O + 2'-deoxycytidine => 2'-deoxyuridine + ammonium in the cytosol. deoxycytidine deaminase, encoded by (g4181.t1) or (g4054.t1) or (g6349.t1).
- 2'-deoxyuridine + phosphate <=> 2-deoxy-α-D-ribose 1-phosphate + uracil in the cytosol. deoxyuridine:orthophosphate 2-deoxy-D-ribosyltransferase, encoded by (g5554.t1) or (g5554.t2).

pyrimidine ribonucleosides degradation
- H2O + cytidine + H+ => ammonium + uridine in the cytosol. cytidine deaminase, encoded by (g4181.t1) or (g4054.t1) or (g6349.t1).
- phosphate + uridine <=> α-D-ribose-1-phosphate + uracil in the cytosol. Uridine:orthophosphate ribosyltransferase, encoded by (g5554.t1) or (g5554.t2).

pyrimidine ribonucleosides salvage I
- H2O + cytidine + H+ => ammonium + uridine in the cytosol. cytidine deaminase, encoded by (g4181.t1) or (g4054.t1) or (g6349.t1).
- ATP + uridine => ADP + UMP + H+ in the cytosol. uridine kinase, encoded by (g11770.t1) or (g12032.t1) or (g16062.t1) or (g10242.t2) or (g10242.t1) or (g14150.t1).

pyrimidine ribonucleosides salvage II
- H2O + cytidine + H+ => ammonium + uridine in the cytosol. cytidine deaminase, encoded by (g4181.t1) or (g4054.t1) or (g6349.t1).
- H2O + uridine => D-ribofuranose + uracil in the cytosol. uridine nucleosidase, encoded by (g3421.t1) or (g3421.t2).

arsenite oxidation I (respiratory)
- 4 a reduced c-type cytochrome [extracellular] + 8 H+ [cytosol] + oxygen [cytosol] => 4 H+ [extracellular] + 2 H2O [cytosol] + 4 an oxidized c-type cytochrome [extracellular]. cytochrome-c oxidase, encoded by (g8234.t1) or (g5504.t1) or (g13994.t1) or (g5505.t1) or (g4695.t1) or (g5503.t1).

methylglyoxal degradation VI
- (R)-lactaldehyde + NAD+ <=> methylglyoxal + H+ + NADH in the cytosol. (R)-Lactaldehyde:NAD+ oxidoreductase, encoded by g17310.t1.
- (R)-lactate + 2 an oxidized c-type cytochrome => 2 a reduced c-type cytochrome + pyruvate + 2 H+ in the cytosol. D-lactate dehydrogenase (cytochrome), encoded by (g13004.t1) or (g16241.t1) or (g4727.t1) or (g13003.t1).

octopine degradation
- H2O + an oxidized electron acceptor + D-octopine => L-arginine + a reduced electron acceptor + pyruvate in the cytosol. D-octopine dehydrogenase, encoded by g13686.t1.

ribitol degradation
- D-ribitol + NAD+ <=> D-ribulose + NADH + H+ in the cytosol. Ribitol:NAD+ 2-oxidoreductase, encoded by (g6749.t1) or (g11233.t1) or (g6090.t1) or (g6533.t1) or (g7751.t1) or (g6627.t1) or (g9875.t1).
- ATP + D-ribulose <=> D-ribulose 5-phosphate + H+ + ADP in the cytosol. D-ribulokinase, encoded by g6488.t1.

D-arabinose degradation II
- ATP + D-ribulose <=> D-ribulose 5-phosphate + H+ + ADP in the cytosol. D-ribulokinase, encoded by g6488.t1.

D-xylose degradation III
- D-xylopyranose + NADP+ <=> NADPH + D-xylonolactone + H+ in the cytosol. D-xylose dehydrogenase, encoded by (g10138.t1) or (g6201.t1).

UDP-N-acetylmuramoyl-pentapeptide biosynthesis I (meso-diaminopimelate containing)
- 2 D-alanine + ATP => ADP + H+ + phosphate + D-alanyl-D-alanine in the cytosol. D-alanine-D-alanine ligase, encoded by (g16224.t1) or (g12762.t1) or (g18782.t1) or (g8360.t1) or (g8685.t1) or (g9567.t1) or (g14480.t1).
- H+ + UDP-N-acetyl-α-D-glucosamine-enolpyruvate + NADPH => NADP+ + UDP-N-acetyl-α-D-muramate in the cytosol. UDP-N-acetylmuramate:NADP+ oxidoreductase, encoded by (g16241.t1) or (g4340.t1) or (g11422.t1) or (g11406.t1) or (g13004.t1) or (g15999.t1) or (g4727.t1).

UDP-N-acetylmuramoyl-pentapeptide biosynthesis III (meso-diaminopimelate containing)
- 2 D-alanine + ATP => ADP + H+ + phosphate + D-alanyl-D-alanine in the cytosol. D-alanine-D-alanine ligase, encoded by (g16224.t1) or (g12762.t1) or (g18782.t1) or (g8360.t1) or (g8685.t1) or (g9567.t1) or (g14480.t1).
- H+ + UDP-N-acetyl-α-D-glucosamine-enolpyruvate + NADPH => NADP+ + UDP-N-acetyl-α-D-muramate in the cytosol. UDP-N-acetylmuramate:NADP+ oxidoreductase, encoded by (g16241.t1) or (g4340.t1) or (g11422.t1) or (g11406.t1) or (g13004.t1) or (g15999.t1) or (g4727.t1).

UDP-N-acetylmuramoyl-pentapeptide biosynthesis II (lysine-containing)
- 2 D-alanine + ATP => ADP + H+ + phosphate + D-alanyl-D-alanine in the cytosol. D-alanine-D-alanine ligase, encoded by (g16224.t1) or (g12762.t1) or (g18782.t1) or (g8360.t1) or (g8685.t1) or (g9567.t1) or (g14480.t1).
- H+ + UDP-N-acetyl-α-D-glucosamine-enolpyruvate + NADPH => NADP+ + UDP-N-acetyl-α-D-muramate in the cytosol. UDP-N-acetylmuramate:NADP+ oxidoreductase, encoded by (g16241.t1) or (g4340.t1) or (g11422.t1) or (g11406.t1) or (g13004.t1) or (g15999.t1) or (g4727.t1).

pyrimidine deoxyribonucleotides dephosphorylation
- H2O + dCTP => H+ + dCMP + diphosphate in the cytosol. dCTP pyrophosphohydrolase, encoded by (g7105.t1) or (g7274.t1) or (g7274.t2) or (g7790.t1) or (g13903.t1) or (g10234.t1) or (g9029.t1) or (g10338.t1) or (g10233.t1) or (g14452.t1).
- dUTP + H2O => dUMP + diphosphate + H+ in the cytosol. nucleotide diphosphatase, encoded by (g7105.t1) or (g7274.t1) or (g7274.t2) or (g7790.t1) or (g10454.t1) or (g10234.t1) or (g9029.t1) or (g10338.t1) or (g10233.t1) or (g14452.t1).

D-galactonate degradation
- 2-dehydro-3-deoxy-D-galactonate 6-phosphate <=> D-glyceraldehyde 3-phosphate + pyruvate in the cytosol. 2-oxo-3-deoxygalactonate 6-phosphate aldolase, encoded by g6916.t1.

L-glucose degradation
- 2-dehydro-3-deoxy-D-galactonate 6-phosphate <=> D-glyceraldehyde 3-phosphate + pyruvate in the cytosol. 2-oxo-3-deoxygalactonate 6-phosphate aldolase, encoded by g6916.t1.

hypusine biosynthesis
- a reduced electron acceptor + an [eIF5A-precursor]-deoxyhypusine + oxygen => an oxidized electron acceptor + an [eIF5A]-hypusine + H2O in the cytosol. deoxyhypusine hydroxylase, encoded by g7764.t1.

coenzyme A biosynthesis II (eukaryotic)
- H+ + 4'-phosphopantetheine + ATP => 3'-dephospho-CoA + diphosphate in the cytosol. phosphopantetheine adenylyltransferase, encoded by (g4770.t1) or (g11668.t1).
- 3'-dephospho-CoA + ATP => ADP + H+ + coenzyme A in the cytosol. dephospho-CoA kinase, encoded by (g4770.t1) or (g11668.t1).

guanosine deoxyribonucleotides de novo biosynthesis I
- GDP + a reduced thioredoxin => H2O + dGDP + an oxidized thioredoxin in the cytosol. ribonucleoside-diphosphate reductase activity, thioredoxin disulfide as acceptor, encoded by (g16083.t1) or (g11272.t1) or (g3870.t1) or (g16942.t1) or (g3959.t1) or (g16067.t1) or (g3960.t1) or (g16066.t1).
- dGDP + ATP => ADP + dGTP in the cytosol. dGDP kinase, encoded by (g11360.t1) or (g7983.t1) or (g12066.t1) or (g8846.t1) or (g15717.t1) or (g4257.t1) or (g5829.t2) or (g5829.t1) or (g3959.t1) or (g16067.t1) or (g16942.t1) or (g5721.t1) or (g15513.t1) or (g8993.t1) or (g9126.t1).

2,3-dihydroxybenzoate biosynthesis
- (2S,3S)-2,3-dihydroxy-2,3-dihydrobenzoate + NAD+ => 2,3-dihydroxybenzoate + NADH + H+ in the cytosol. 2,3-dihydro-2,3-dihydroxybenzoate:NAD+ oxidoreductase, encoded by g6533.t1.
- chorismate <=> isochorismate in the cytosol. Chorismate hydroxymutase, encoded by (g12658.t2) or (g12658.t1).

vancomycin resistance I
- pyruvate + NADH + H+ => (R)-lactate + NAD+ in the cytosol. D-lactate dehydrogenase, encoded by (g16496.t1) or (g16241.t1) or (g4727.t1) or (g12678.t1).

dolichol and dolichyl phosphate biosynthesis
- a di-trans, poly-cis-polyprenol + H+ + NADPH => a dolichol + NADP+ in the cytosol. polyprenol reductase, encoded by g4721.t1.
- a dolichol + CTP => a dolichyl phosphate + H+ + CDP in the cytosol. CTP:dolichol O-phosphotransferase, encoded by g5979.t1.

catecholamine biosynthesis
- L-dopa + H+ => dopamine + CO2 in the cytosol. aromatic-L-amino-acid decarboxylase, encoded by (g3391.t1) or (g8179.t1).
- dopamine + H+ + L-ascorbate + oxygen => L-dehydro-ascorbate + H2O + (R)-noradrenaline in the cytosol. 3,4-Dihydroxyphenetylamine,ascorbate:oxygen oxidoreductase, encoded by (g13874.t1) or (g13049.t1) or (g14695.t1) or (g18962.t1) or (g18963.t1).

dTDP-4-O-demethyl-beta-L-noviose biosynthesis
- dTDP-α-D-glucose => H2O + dTDP-4-dehydro-6-deoxy-α-D-glucopyranose in the cytosol. dTDP-glucose 4,6-dehydratase, encoded by (g6427.t1) or (g5058.t1) or (g14530.t1).
- dTDP-4-dehydro-6-deoxy-α-D-glucopyranose => dTDP-4-dehydro-β-L-rhamnose in the cytosol. dTDP-4-dehydrorhamnose 3,5-epimerase, encoded by g12655.t1.

dTDP-L-daunosamine biosynthesis
- dTDP-α-D-glucose => H2O + dTDP-4-dehydro-6-deoxy-α-D-glucopyranose in the cytosol. dTDP-glucose 4,6-dehydratase, encoded by (g6427.t1) or (g5058.t1) or (g14530.t1).
- dTDP-4-dehydro-6-deoxy-α-D-glucopyranose => dTDP-4-dehydro-β-L-rhamnose in the cytosol. dTDP-4-dehydrorhamnose 3,5-epimerase, encoded by g12655.t1.

dTDP-N-acetylthomosamine biosynthesis
- dTDP-α-D-glucose => H2O + dTDP-4-dehydro-6-deoxy-α-D-glucopyranose in the cytosol. dTDP-glucose 4,6-dehydratase, encoded by (g6427.t1) or (g5058.t1) or (g14530.t1).

dTDP-alpha-D-mycaminose biosynthesis
- dTDP-α-D-glucose => H2O + dTDP-4-dehydro-6-deoxy-α-D-glucopyranose in the cytosol. dTDP-glucose 4,6-dehydratase, encoded by (g6427.t1) or (g5058.t1) or (g14530.t1).

dTDP-L-mycarose biosynthesis
- dTDP-α-D-glucose => H2O + dTDP-4-dehydro-6-deoxy-α-D-glucopyranose in the cytosol. dTDP-glucose 4,6-dehydratase, encoded by (g6427.t1) or (g5058.t1) or (g14530.t1).

dTDP-3-acetamido-3,6-dideoxy-alpha-D-glucose biosynthesis
- dTDP-α-D-glucose => H2O + dTDP-4-dehydro-6-deoxy-α-D-glucopyranose in the cytosol. dTDP-glucose 4,6-dehydratase, encoded by (g6427.t1) or (g5058.t1) or (g14530.t1).

dTDP-beta-L-4-epi-vancosamine biosynthesis
- dTDP-α-D-glucose => H2O + dTDP-4-dehydro-6-deoxy-α-D-glucopyranose in the cytosol. dTDP-glucose 4,6-dehydratase, encoded by (g6427.t1) or (g5058.t1) or (g14530.t1).

dTDP-D-olivose, dTDP-D-oliose and dTDP-D-mycarose biosynthesis
- dTDP-α-D-glucose => H2O + dTDP-4-dehydro-6-deoxy-α-D-glucopyranose in the cytosol. dTDP-glucose 4,6-dehydratase, encoded by (g6427.t1) or (g5058.t1) or (g14530.t1).

dTDP-D-beta-fucofuranose biosynthesis
- dTDP-α-D-glucose => H2O + dTDP-4-dehydro-6-deoxy-α-D-glucopyranose in the cytosol. dTDP-glucose 4,6-dehydratase, encoded by (g6427.t1) or (g5058.t1) or (g14530.t1).

dTDP-D-forosamine biosynthesis
- dTDP-α-D-glucose => H2O + dTDP-4-dehydro-6-deoxy-α-D-glucopyranose in the cytosol. dTDP-glucose 4,6-dehydratase, encoded by (g6427.t1) or (g5058.t1) or (g14530.t1).

dTDP-L-megosamine biosynthesis
- dTDP-α-D-glucose => H2O + dTDP-4-dehydro-6-deoxy-α-D-glucopyranose in the cytosol. dTDP-glucose 4,6-dehydratase, encoded by (g6427.t1) or (g5058.t1) or (g14530.t1).

dTDP-D-desosamine biosynthesis
- dTDP-α-D-glucose => H2O + dTDP-4-dehydro-6-deoxy-α-D-glucopyranose in the cytosol. dTDP-glucose 4,6-dehydratase, encoded by (g6427.t1) or (g5058.t1) or (g14530.t1).

dTDP-beta-L-digitoxose biosynthesis
- dTDP-α-D-glucose => H2O + dTDP-4-dehydro-6-deoxy-α-D-glucopyranose in the cytosol. dTDP-glucose 4,6-dehydratase, encoded by (g6427.t1) or (g5058.t1) or (g14530.t1).

dTDP-L-olivose biosynthesis
- dTDP-α-D-glucose => H2O + dTDP-4-dehydro-6-deoxy-α-D-glucopyranose in the cytosol. dTDP-glucose 4,6-dehydratase, encoded by (g6427.t1) or (g5058.t1) or (g14530.t1).

PWY-3221
- dTDP-α-D-glucose => H2O + dTDP-4-dehydro-6-deoxy-α-D-glucopyranose in the cytosol. dTDP-glucose 4,6-dehydratase, encoded by (g6427.t1) or (g5058.t1) or (g14530.t1).

dTDP-N-acetylviosamine biosynthesis
- dTDP-α-D-glucose => H2O + dTDP-4-dehydro-6-deoxy-α-D-glucopyranose in the cytosol. dTDP-glucose 4,6-dehydratase, encoded by (g6427.t1) or (g5058.t1) or (g14530.t1).

dTDP-6-deoxy-alpha-D-allose biosynthesis
- dTDP-α-D-glucose => H2O + dTDP-4-dehydro-6-deoxy-α-D-glucopyranose in the cytosol. dTDP-glucose 4,6-dehydratase, encoded by (g6427.t1) or (g5058.t1) or (g14530.t1).

dTDP-D-ravidosamine and dTDP-4-acetyl-D-ravidosamine biosynthesis
- dTDP-α-D-glucose => H2O + dTDP-4-dehydro-6-deoxy-α-D-glucopyranose in the cytosol. dTDP-glucose 4,6-dehydratase, encoded by (g6427.t1) or (g5058.t1) or (g14530.t1).

dTDP-3-acetamido-alpha-D-fucose biosynthesis
- dTDP-α-D-glucose => H2O + dTDP-4-dehydro-6-deoxy-α-D-glucopyranose in the cytosol. dTDP-glucose 4,6-dehydratase, encoded by (g6427.t1) or (g5058.t1) or (g14530.t1).

fatty acid beta-oxidation III (unsaturated, odd number)
- a (3Z)-alkan-3-enoyl-CoA <=> a (2E)-alkan-2-enoyl-CoA in the cytosol. Δ3-cis-Δ2-trans-enoyl-CoA isomerase, encoded by (g4522.t1) or (g3371.t1) or (g8096.t1) or (g3370.t1).

enterobactin biosynthesis
- an apo-[EntB isochorismatase/aryl-carrier protein] + coenzyme A => a holo-[EntB isochorismatase/aryl-carrier protein] + adenosine 3',5'-bisphosphate + H+ in the cytosol. holo-[acyl-carrier-protein] synthase, encoded by (g7944.t1) or (g7095.t2) or (g7095.t3) or (g7095.t1).
- an apo-[EntF peptidyl-carrier protein] + coenzyme A => a holo-[EntF peptidyl-carrier protein] + adenosine 3',5'-bisphosphate + H+ in the cytosol. holo-[acyl-carrier-protein] synthase, encoded by (g7944.t1) or (g7095.t2) or (g7095.t3) or (g7095.t1).

D-threitol degradation
- D-threitol + NAD+ <=> H+ + D-erythrulose + NADH in the cytosol. erythrulose reductase, encoded by (g16185.t1) or (g5810.t1) or (g5811.t1).

estradiol biosynthesis I (via estrone)
- NAD(P)H + estrone + H+ => NAD(P)+ + 17β-estradiol in the cytosol. estradiol-17β dehydrogenase / estrone reductase, encoded by (g10833.t1) or (g5421.t1) or (g4389.t1).

choline biosynthesis I
- ethanolamine + ATP => H+ + O-phosphoethanolamine + ADP in the cytosol. ethanolamine kinase, encoded by (g7652.t1) or (g14651.t1) or (g10472.t1).
- phosphocholine + H2O => choline + phosphate in the cytosol. phosphocholine phosphatase, encoded by g6344.t1.

flavin biosynthesis IV (mammalian)
- ATP + riboflavin => FMN + H+ + ADP in the cytosol. riboflavin kinase, encoded by (g15692.t1) or (g8175.t1) or (g3415.t1) or (g13243.t1).
- H+ + FMN + ATP => diphosphate + FAD in the cytosol. FMN adenylyltransferase, encoded by (g13243.t1) or (g6579.t1) or (g8175.t1) or (g18468.t2) or (g18468.t1) or (g18468.t3).

geranylgeranyl diphosphate biosynthesis
- isopentenyl diphosphate + (2E,6E)-farnesyl diphosphate => geranylgeranyl diphosphate + diphosphate in the cytosol. geranylgeranyl diphosphate synthase, encoded by (g10765.t1) or (g11610.t1) or (g9359.t1) or (g12669.t1) or (g6290.t1) or (g7763.t1).

methyl phomopsenoate biosynthesis
- isopentenyl diphosphate + geranyl diphosphate => diphosphate + (2E,6E)-farnesyl diphosphate in the cytosol. geranyltranstransferase, encoded by (g8181.t1) or (g7763.t1) or (g11610.t1) or (g9359.t1).
- isopentenyl diphosphate + (2E,6E)-farnesyl diphosphate => geranylgeranyl diphosphate + diphosphate in the cytosol. geranylgeranyl diphosphate synthase, encoded by (g10765.t1) or (g11610.t1) or (g9359.t1) or (g12669.t1) or (g6290.t1) or (g7763.t1).

plaunotol biosynthesis
- isopentenyl diphosphate + (2E,6E)-farnesyl diphosphate => geranylgeranyl diphosphate + diphosphate in the cytosol. geranylgeranyl diphosphate synthase, encoded by (g10765.t1) or (g11610.t1) or (g9359.t1) or (g12669.t1) or (g6290.t1) or (g7763.t1).

ophiobolin F biosynthesis
- isopentenyl diphosphate + (2E,6E)-farnesyl diphosphate => geranylgeranyl diphosphate + diphosphate in the cytosol. geranylgeranyl diphosphate synthase, encoded by (g10765.t1) or (g11610.t1) or (g9359.t1) or (g12669.t1) or (g6290.t1) or (g7763.t1).

brassicicene C biosynthesis
- isopentenyl diphosphate + (2E,6E)-farnesyl diphosphate => geranylgeranyl diphosphate + diphosphate in the cytosol. geranylgeranyl diphosphate synthase, encoded by (g10765.t1) or (g11610.t1) or (g9359.t1) or (g12669.t1) or (g6290.t1) or (g7763.t1).

paspaline biosynthesis
- isopentenyl diphosphate + (2E,6E)-farnesyl diphosphate => geranylgeranyl diphosphate + diphosphate in the cytosol. geranylgeranyl diphosphate synthase, encoded by (g10765.t1) or (g11610.t1) or (g9359.t1) or (g12669.t1) or (g6290.t1) or (g7763.t1).

fusicoccin A biosynthesis
- isopentenyl diphosphate + (2E,6E)-farnesyl diphosphate => geranylgeranyl diphosphate + diphosphate in the cytosol. geranylgeranyl diphosphate synthase, encoded by (g10765.t1) or (g11610.t1) or (g9359.t1) or (g12669.t1) or (g6290.t1) or (g7763.t1).

iron reduction and absorption
- 2 an Fe(III)-siderophore + NADH => 2 an Fe(II)-siderophore + NAD+ + H+ in the cytosol. ferric-chelate reductase (NADH), encoded by (g6486.t1) or (g3940.t1) or (g13092.t1) or (g6485.t1) or (g11089.t1) or (g11089.t2) or (g17057.t1).

ethylene biosynthesis III (microbes)
- 2 an Fe(III)-siderophore + NADH => 2 an Fe(II)-siderophore + NAD+ + H+ in the cytosol. ferric-chelate reductase (NADH), encoded by (g6486.t1) or (g3940.t1) or (g13092.t1) or (g6485.t1) or (g11089.t1) or (g11089.t2) or (g17057.t1).
- 2 superoxide + 2 H+ => hydrogen peroxide + oxygen in the cytosol. superoxide dismutase, encoded by (g7054.t1) or (g9268.t1) or (g6822.t1) or (g18745.t1) or (g14842.t1) or (g7446.t1) or (g17550.t1).

sulfide oxidation IV (metazoa)
- oxygen + S-sulfanylglutathione => S-sulfinatoglutathione + H+ in the cytosol. S-sulfanylglutathione dioxygenase, encoded by g13024.t1.
- oxygen + sulfite + H2O => hydrogen peroxide + sulfate in the cytosol. sulfite oxidase, encoded by g6938.t1.

sulfide oxidation III (to sulfite)
- oxygen + S-sulfanylglutathione => S-sulfinatoglutathione + H+ in the cytosol. S-sulfanylglutathione dioxygenase, encoded by g13024.t1.

sulfur oxidation I (aerobic)
- oxygen + S-sulfanylglutathione => S-sulfinatoglutathione + H+ in the cytosol. S-sulfanylglutathione dioxygenase, encoded by g13024.t1.

sulfur oxidation II (Fe+3-dependent)
- sulfite + 2 Fe3+ + H2O <=> sulfate + 2 Fe2+ + 2 H+ in the cytosol. FESO3OXI-RXN, no gene assigned.

sucrose degradation VII (sucrose 3-dehydrogenase)
- β-D-fructofuranose + ATP => H+ + β-D-fructofuranose 6-phosphate + ADP in the cytosol. manno(fructo)kinase, encoded by (g13592.t1) or (g10008.t1) or (g11005.t1) or (g8628.t1).

D-sorbitol degradation I
- β-D-fructofuranose + ATP => H+ + β-D-fructofuranose 6-phosphate + ADP in the cytosol. manno(fructo)kinase, encoded by (g13592.t1) or (g10008.t1) or (g11005.t1) or (g8628.t1).
- D-sorbitol + NAD+ <=> keto-D-fructose + NADH + H+ in the cytosol. D-sorbitol 2-dehydrogenase, encoded by g13580.t1.

sucrose degradation I (sucrose phosphotransferase)
- β-D-fructofuranose + ATP => H+ + β-D-fructofuranose 6-phosphate + ADP in the cytosol. manno(fructo)kinase, encoded by (g13592.t1) or (g10008.t1) or (g11005.t1) or (g8628.t1).

4-aminobutanoate degradation I
- 2-oxoglutarate + 4-aminobutanoate <=> succinate semialdehyde + L-glutamate in the cytosol. 4-Aminobutanoate:2-oxoglutarate aminotransferase, encoded by g4465.t1.
- succinate semialdehyde + H2O + NAD+ => 2 H+ + succinate + NADH in the cytosol. succinate-semialdehyde dehydrogenase (NAD+), encoded by g5640.t1.

4-aminobutanoate degradation III
- 2-oxoglutarate + 4-aminobutanoate <=> succinate semialdehyde + L-glutamate in the cytosol. 4-Aminobutanoate:2-oxoglutarate aminotransferase, encoded by g4465.t1.
- succinate semialdehyde + NAD(P)+ + H2O => NAD(P)H + succinate + 2 H+ in the cytosol. succinate-semialdehyde dehydrogenase [NAD(P)+], encoded by g5640.t1.

4-aminobutanoate degradation II
- 2-oxoglutarate + 4-aminobutanoate <=> succinate semialdehyde + L-glutamate in the cytosol. 4-Aminobutanoate:2-oxoglutarate aminotransferase, encoded by g4465.t1.
- succinate semialdehyde + NADP+ + H2O => 2 H+ + NADPH + succinate in the cytosol. succinate-semialdehyde dehydrogenase [NAD(P)+], encoded by g5640.t1.

nicotine degradation I (pyridine pathway)
- 2-oxoglutarate + 4-aminobutanoate <=> succinate semialdehyde + L-glutamate in the cytosol. 4-Aminobutanoate:2-oxoglutarate aminotransferase, encoded by g4465.t1.
- succinate semialdehyde + NADP+ + H2O => 2 H+ + NADPH + succinate in the cytosol. succinate-semialdehyde dehydrogenase [NAD(P)+], encoded by g5640.t1.

D-galactose degradation II
- D-galactono-1,4-lactone + H2O => H+ + D-galactonate in the cytosol. D-galactono-1,4-lactonase, encoded by g17948.t1.

lacto-series glycosphingolipids biosynthesis
- GDP-β-L-fucose + a lactotetraosylceramide => H+ + GDP + a III2-α-fucosyllactotetraosylceramide in the cytosol. galactoside 2-alpha-L-fucosyltransferase, encoded by (g8171.t1) or (g10124.t1).

tetrahydrofolate salvage from 5,10-methenyltetrahydrofolate
- a 5,10-methenyltetrahydrofolate + H2O <=> an N10-formyl-tetrahydrofolate + H+ in the cytosol. methenyltetrahydrofolate cyclohydrolase, encoded by (g3398.t1) or (g8041.t1) or (g4304.t1) or (g8713.t1).
- an N10-formyl-tetrahydrofolate + N1-(5-phospho-β-D-ribosyl)glycinamide <=> N2-formyl-N1-(5-phospho-β-D-ribosyl)glycinamide + a tetrahydrofolate + H+ in the cytosol. 10-Formyltetrahydrofolate:5'-phosphoribosylglycinamide, encoded by g4796.t1.

glycine biosynthesis II
- glycine + H+ + a [glycine-cleavage complex H protein] N6-lipoyl-L-lysine <=> a [glycine-cleavage complex H protein] N6-aminomethyldihydrolipoyl-L-lysine + CO2 in the cytosol. glycine dehydrogenase (decarboxylating), encoded by (g15263.t1) or (g5687.t1).

GDP-L-colitose biosynthesis
- GDP-α-D-mannose => H2O + GDP-4-dehydro-α-D-rhamnose in the cytosol. GDP-mannose 4,6-dehydratase, encoded by (g13365.t1) or (g10327.t1).

GDP-D-perosamine biosynthesis
- GDP-α-D-mannose => H2O + GDP-4-dehydro-α-D-rhamnose in the cytosol. GDP-mannose 4,6-dehydratase, encoded by (g13365.t1) or (g10327.t1).

GDP-6-deoxy-D-talose biosynthesis
- GDP-α-D-mannose => H2O + GDP-4-dehydro-α-D-rhamnose in the cytosol. GDP-mannose 4,6-dehydratase, encoded by (g13365.t1) or (g10327.t1).

GDP-mycosamine biosynthesis
- GDP-α-D-mannose => H2O + GDP-4-dehydro-α-D-rhamnose in the cytosol. GDP-mannose 4,6-dehydratase, encoded by (g13365.t1) or (g10327.t1).

GDP-D-rhamnose biosynthesis
- GDP-α-D-mannose => H2O + GDP-4-dehydro-α-D-rhamnose in the cytosol. GDP-mannose 4,6-dehydratase, encoded by (g13365.t1) or (g10327.t1).

UDP-alpha-D-glucose biosynthesis I
- UTP + α-D-glucopyranose 1-phosphate + H+ <=> UDP-α-D-glucose + diphosphate in the cytosol. UTP:glucose-1-phosphate uridylyltransferase, encoded by (g8696.t1) or (g7511.t1) or (g14652.t1) or (g14526.t1) or (g6767.t1).
- α-D-glucopyranose 1-phosphate <=> D-glucopyranose 6-phosphate in the cytosol. phosphoglucomutase, encoded by (g7013.t1) or (g11463.t1) or (g14652.t1) or (g8413.t1) or (g17271.t1).

trehalose degradation I (low osmolarity)
- D-glucopyranose + ATP => D-glucopyranose 6-phosphate + ADP + H+ in the cytosol. hexokinase, encoded by (g10008.t1) or (g18541.t1) or (g11005.t1) or (g13592.t1).

trehalose degradation IV
- D-glucopyranose + ATP => D-glucopyranose 6-phosphate + ADP + H+ in the cytosol. hexokinase, encoded by (g10008.t1) or (g18541.t1) or (g11005.t1) or (g13592.t1).

trehalose degradation II (cytosolic)
- D-glucopyranose + ATP => D-glucopyranose 6-phosphate + ADP + H+ in the cytosol. hexokinase, encoded by (g10008.t1) or (g18541.t1) or (g11005.t1) or (g13592.t1).
- α,α-trehalose + H2O => α-D-glucopyranose + β-D-glucopyranose in the cytosol. trehalase, encoded by g17034.t1.

trehalose degradation V
- D-glucopyranose + ATP => D-glucopyranose 6-phosphate + ADP + H+ in the cytosol. hexokinase, encoded by (g10008.t1) or (g18541.t1) or (g11005.t1) or (g13592.t1).
- α-D-glucopyranose 1-phosphate <=> D-glucopyranose 6-phosphate in the cytosol. phosphoglucomutase, encoded by (g7013.t1) or (g11463.t1) or (g14652.t1) or (g8413.t1) or (g17271.t1).

GDP-glucose biosynthesis
- D-glucopyranose + ATP => D-glucopyranose 6-phosphate + ADP + H+ in the cytosol. hexokinase, encoded by (g10008.t1) or (g18541.t1) or (g11005.t1) or (g13592.t1).
- α-D-glucopyranose 1-phosphate <=> D-glucopyranose 6-phosphate in the cytosol. phosphoglucomutase, encoded by (g7013.t1) or (g11463.t1) or (g14652.t1) or (g8413.t1) or (g17271.t1).

L-idonate degradation
- H+ + 5-dehydro-D-gluconate + NAD(P)H => NAD(P)+ + D-gluconate in the cytosol. 5-keto-D-gluconate 5-reductase, encoded by g6533.t1.
- ATP + D-gluconate => H+ + D-gluconate 6-phosphate + ADP in the cytosol. ATP:D-Gluconate 6-phosphotransferase, encoded by (g5336.t2) or (g12180.t1) or (g11993.t1) or (g5336.t1).

sorbitol biosynthesis II
- D-glucono-1,5-lactone + H2O => H+ + D-gluconate in the cytosol. gluconolactonase, encoded by (g6634.t1) or (g12358.t1) or (g17948.t1).
- ATP + D-gluconate => H+ + D-gluconate 6-phosphate + ADP in the cytosol. ATP:D-Gluconate 6-phosphotransferase, encoded by (g5336.t2) or (g12180.t1) or (g11993.t1) or (g5336.t1).

D-gluconate degradation
- ATP + D-gluconate => H+ + D-gluconate 6-phosphate + ADP in the cytosol. ATP:D-Gluconate 6-phosphotransferase, encoded by (g5336.t2) or (g12180.t1) or (g11993.t1) or (g5336.t1).

glucose degradation (oxidative)
- D-glucono-1,5-lactone + H2O => H+ + D-gluconate in the cytosol. gluconolactonase, encoded by (g6634.t1) or (g12358.t1) or (g17948.t1).

L-ascorbate biosynthesis VI (engineered pathway)
- D-glucono-1,5-lactone + H2O => H+ + D-gluconate in the cytosol. gluconolactonase, encoded by (g6634.t1) or (g12358.t1) or (g17948.t1).

ethene biosynthesis IV (engineered)
- L-glutamate + H2O + NAD+ <=> ammonium + NADH + H+ + 2-oxoglutarate in the cytosol. NAD-dependent glutamate dehydrogenase, encoded by (g13897.t1) or (g11728.t1) or (g12182.t1).

L-glutamate degradation I
- L-glutamate + H2O + NAD+ <=> ammonium + NADH + H+ + 2-oxoglutarate in the cytosol. NAD-dependent glutamate dehydrogenase, encoded by (g13897.t1) or (g11728.t1) or (g12182.t1).

L-glutamate biosynthesis V
- 2 a reduced ferredoxin [iron-sulfur] cluster + 2 H+ + 2-oxoglutarate + L-glutamine => 2 L-glutamate + 2 an oxidized ferredoxin [iron-sulfur] cluster in the cytosol. glutamate synthase (ferredoxin), encoded by (g10010.t2) or (g10010.t3) or (g18549.t1) or (g10010.t1) or (g6430.t1) or (g4080.t1) or (g18550.t1).

ammonia assimilation cycle II
- 2 a reduced ferredoxin [iron-sulfur] cluster + 2 H+ + 2-oxoglutarate + L-glutamine => 2 L-glutamate + 2 an oxidized ferredoxin [iron-sulfur] cluster in the cytosol. glutamate synthase (ferredoxin), encoded by (g10010.t2) or (g10010.t3) or (g18549.t1) or (g10010.t1) or (g6430.t1) or (g4080.t1) or (g18550.t1).
- ammonium + L-glutamate + ATP => H+ + L-glutamine + ADP + phosphate in the cytosol. glutamine synthetase, encoded by (g14384.t1) or (g15548.t1) or (g15550.t1) or (g15183.t1) or (g15183.t2).

ammonia assimilation cycle I
- 2-oxoglutarate + L-glutamine + NADH + H+ => 2 L-glutamate + NAD+ in the cytosol. glutamate synthase, encoded by (g10010.t2) or (g10010.t3) or (g18549.t1) or (g10010.t1) or (g4875.t1) or (g18550.t1).
- ammonium + L-glutamate + ATP => H+ + L-glutamine + ADP + phosphate in the cytosol. glutamine synthetase, encoded by (g14384.t1) or (g15548.t1) or (g15550.t1) or (g15183.t1) or (g15183.t2).

L-glutamate biosynthesis IV
- 2-oxoglutarate + L-glutamine + NADH + H+ => 2 L-glutamate + NAD+ in the cytosol. glutamate synthase, encoded by (g10010.t2) or (g10010.t3) or (g18549.t1) or (g10010.t1) or (g4875.t1) or (g18550.t1).

L-glutamine degradation II
- L-glutamine + 2-oxoglutarate + NADPH + H+ => 2 L-glutamate + NADP+ in the cytosol. L-glutamate:NADP+ oxidoreductase (transaminating), encoded by (g10010.t2) or (g10010.t3) or (g18549.t1) or (g10010.t1) or (g4875.t1) or (g18550.t1).

L-glutamate biosynthesis I
- L-glutamine + 2-oxoglutarate + NADPH + H+ => 2 L-glutamate + NADP+ in the cytosol. L-glutamate:NADP+ oxidoreductase (transaminating), encoded by (g10010.t2) or (g10010.t3) or (g18549.t1) or (g10010.t1) or (g4875.t1) or (g18550.t1).

L-glutamine degradation I
- L-glutamine + H2O => L-glutamate + ammonium in the cytosol. glutaminase, encoded by (g18549.t1) or (g8801.t1) or (g7197.t1) or (g12489.t1) or (g10221.t1) or (g15248.t1) or (g15248.t2) or (g17505.t2) or (g17505.t1) or (g10010.t1) or (g9567.t1) or (g14480.t1) or (g10010.t2) or (g10010.t3) or (g6430.t1) or (g9054.t1) or (g4207.t1) or (g18603.t1) or (g4877.t1) or (g4875.t1) or (g14325.t1) or (g4080.t1) or (g8010.t1) or (g18550.t1) or (g4473.t1) or (g9568.t1) or (g17558.t1) or (g17046.t1) or (g4474.t1) or (g17046.t2).

L-glutamine biosynthesis I
- ammonium + L-glutamate + ATP => H+ + L-glutamine + ADP + phosphate in the cytosol. glutamine synthetase, encoded by (g14384.t1) or (g15548.t1) or (g15550.t1) or (g15183.t1) or (g15183.t2).

glutathione-glutaredoxin redox reactions
- glutathione disulfide + NADPH + H+ => 2 glutathione + NADP+ in the cytosol. glutathione reductase, encoded by (g7897.t1) or (g13147.t2) or (g13147.t3) or (g13147.t1).

glutathione biosynthesis
- L-glutamate + ATP + L-cysteine => phosphate + ADP + H+ + γ-L-glutamyl-L-cysteine in the cytosol. glutamate-cysteine ligase, encoded by (g12069.t1) or (g16438.t1) or (g11493.t1) or (g13176.t1).
- glycine + γ-L-glutamyl-L-cysteine + ATP => H+ + glutathione + phosphate + ADP in the cytosol. glutathione synthase, encoded by g6727.t1.

ergothioneine biosynthesis I (bacteria)
- L-glutamate + ATP + L-cysteine => phosphate + ADP + H+ + γ-L-glutamyl-L-cysteine in the cytosol. glutamate-cysteine ligase, encoded by (g12069.t1) or (g16438.t1) or (g11493.t1) or (g13176.t1).
- oxygen + hercynine + γ-L-glutamyl-L-cysteine => γ-L-glutamyl-S-(hercyn-2-yl)-L-cysteine S-oxide + H2O in the cytosol. hercynine oxygenase (γ-glutamyl-hercynylcysteine sulfoxide-forming), encoded by g8760.t1.

homoglutathione biosynthesis
- L-glutamate + ATP + L-cysteine => phosphate + ADP + H+ + γ-L-glutamyl-L-cysteine in the cytosol. glutamate-cysteine ligase, encoded by (g12069.t1) or (g16438.t1) or (g11493.t1) or (g13176.t1).

L-glutamate degradation IX (via 4-aminobutanoate)
- H+ + L-glutamate => 4-aminobutanoate + CO2 in the cytosol. L-Glutamate 1-carboxy-lyase, encoded by g7375.t1.

L-glutamate biosynthesis III
- NADP+ + H2O + L-glutamate <=> 2-oxoglutarate + NADPH + H+ + ammonium in the cytosol. glutamate dehydrogenase, encoded by (g13897.t1) or (g4875.t1) or (g11728.t1) or (g18549.t1) or (g10010.t1) or (g10010.t3) or (g18550.t1) or (g10010.t2).

glucosylglycerol biosynthesis
- glycerone phosphate + H+ + NAD(P)H => NAD(P)+ + sn-glycerol 3-phosphate in the cytosol. glycerol-3-phosphate dehydrogenase [NAD+], encoded by (g5097.t1) or (g4132.t1).
- α-D-glucopyranose 1-phosphate <=> D-glucopyranose 6-phosphate in the cytosol. phosphoglucomutase, encoded by (g7013.t1) or (g11463.t1) or (g14652.t1) or (g8413.t1) or (g17271.t1).

glycerol degradation III
- glycerol => 3-hydroxypropionaldehyde + H2O in the cytosol. Glycerol hydro-lyase, encoded by g17310.t1.

glycerol degradation I
- glycerol + ATP <=> H+ + ADP + sn-glycerol 3-phosphate in the cytosol. glycerol kinase, encoded by g4024.t1.

glycerol degradation II
- ATP + dihydroxyacetone => H+ + ADP + glycerone phosphate in the cytosol. dihydroxyacetone kinase, encoded by g10838.t1.

creatine biosynthesis
- glycine + L-arginine => guanidinoacetate + L-ornithine in the cytosol. glycine amidinotransferase, encoded by g4814.t1.
- guanidinoacetate + S-adenosyl-L-methionine => creatine + H+ + S-adenosyl-L-homocysteine in the cytosol. guanidinoacetate N-methyltransferase, encoded by g4185.t1.

glycogen biosynthesis II (from UDP-D-Glucose)
- UDP-α-D-glucose + a => an α-D-glucosyl-[glycogenin] + UDP + H+ in the cytosol. UDP-α-D-glucose:glycogenin α-D-glucosyltransferase, encoded by g14712.t1.
- UDP-α-D-glucose + an α-D-glucosyl-[glycogenin] => (1,4-α-D-glucosyl)n-glucosyl glucogenin + UDP + H+ in the cytosol. UDP-α-D-glucose:glucosyl-glycogenin α-D-glucosyltransferase, encoded by g14712.t1.

glycolate and glyoxylate degradation III
- glycolate + an oxidized electron acceptor => a reduced electron acceptor + glyoxylate in the cytosol. glycolate dehydrogenase, encoded by (g16241.t1) or (g4727.t1).

glycolate and glyoxylate degradation II
- glycolate + an oxidized electron acceptor => a reduced electron acceptor + glyoxylate in the cytosol. glycolate dehydrogenase, encoded by (g16241.t1) or (g4727.t1).
- acetyl-CoA + H2O + glyoxylate => H+ + (S)-malate + coenzyme A in the cytosol. malate synthase, encoded by g4856.t1.

glycerophosphodiester degradation
- H2O + a glycerophosphodiester => H+ + an alcohol + sn-glycerol 3-phosphate in the cytosol. glycerophosphoryl diester phosphodiesterase, periplasmic, encoded by (g15175.t1) or (g16276.t1).

glycine biosynthesis I
- L-serine + a tetrahydrofolate <=> glycine + a 5,10-methylene-tetrahydrofolate + H2O in the cytosol. 5,10-methylenetetrahydrofolate:glycine hydroxymethyltransferase, encoded by (g3390.t1) or (g18444.t1) or (g12652.t1).

methylglyoxal degradation I
- (R)-S-lactoylglutathione <=> methylglyoxal + glutathione in the cytosol. glyoxalase I, encoded by (g6539.t1) or (g14612.t2) or (g14612.t1) or (g12882.t1) or (g17614.t1) or (g3395.t1) or (g10319.t1).
- (R)-S-lactoylglutathione + H2O => (R)-lactate + H+ + glutathione in the cytosol. glyoxalase II, encoded by (g11377.t1) or (g11377.t2) or (g4407.t1).

(3R)-linalool biosynthesis
- dimethylallyl diphosphate + isopentenyl diphosphate <=> geranyl diphosphate + diphosphate in the cytosol. prenyltransferase, encoded by (g3503.t1) or (g13172.t1) or (g7763.t1) or (g3782.t1) or (g8736.t1) or (g14450.t1) or (g7849.t1) or (g8181.t1) or (g11494.t1) or (g6290.t1) or (g11610.t1) or (g9359.t1) or (g10765.t1) or (g12669.t1) or (g4713.t1) or (g8606.t1) or (g8355.t1) or (g16867.t1) or (g9967.t1) or (g18026.t1) or (g13875.t1) or (g13875.t2).